UMP biosynthesis via de novo pathway in Pseudomonas syringae pv. syringae B728a

Class: Pyrimidine metabolism. Proteins placed by automatic annotation (unreviewed entries).

Sub-pathway: (S)-dihydroorotate from bicarbonate
Step 1 of 3: carbamoyl-phosphate synthase (glutamine-hydrolyzing) (EC 6.3.5.5); glutaminase (EC 3.5.1.2). Genes: carA (Psyr_4192, Q4ZNQ0)
  hydrogencarbonate + L-glutamine + 2 ATP + H2O = carbamoyl phosphate + L-glutamate + 2 ADP + phosphate + 2 H(+) [RHEA:18633]
  L-glutamine + H2O = L-glutamate + NH4(+) [RHEA:15889]
Step 1 of 3: carbamoyl-phosphate synthase (glutamine-hydrolyzing) (EC 6.3.5.5); carbamoyl-phosphate synthase (ammonia) (EC 6.3.4.16). Genes: carB (Psyr_4191, Q4ZNQ1)
  hydrogencarbonate + L-glutamine + 2 ATP + H2O = carbamoyl phosphate + L-glutamate + 2 ADP + phosphate + 2 H(+) [RHEA:18633]
  hydrogencarbonate + NH4(+) + 2 ATP = carbamoyl phosphate + 2 ADP + phosphate + 2 H(+) [RHEA:18029]
